Lyases: aTP-independent chelatases (EC 4.98) in the metabolic network rhea_FRATT of Francisella tularensis subsp. tularensis (strain SCHU S4 / Schu 4)

- protoporphyrin ferrochelatase: protoporphyrin IX + Fe(2+) <=> heme b + 2 H(+) [generic compartment 1]. Genes: FTT_1138. EC 4.98.1.1
